Organism: Cedecea neteri. Proteins placed by automatic annotation (unreviewed entries).

Sub-pathway: chorismate from D-erythrose 4-phosphate and phosphoenolpyruvate
Step 1 of 7: 3-deoxy-7-phosphoheptulonate synthase (EC 2.5.1.54). Genes: JT31_03505 (A0A089PUL7), JT31_06100 (A0A089PYZ0), JT31_17255 (A0A089Q1Z2)
  D-erythrose 4-phosphate + phosphoenolpyruvate + H2O = 7-phospho-2-dehydro-3-deoxy-D-arabino-heptonate + phosphate [RHEA:14717]
Step 2 of 7: 3-dehydroquinate synthase (EC 4.2.3.4). Genes: aroB (JT31_13960, A0A089RGR3)
  7-phospho-2-dehydro-3-deoxy-D-arabino-heptonate = 3-dehydroquinate + phosphate [RHEA:21968]
Step 3 of 7: 3-dehydroquinate dehydratase (EC 4.2.1.10). Genes: aroQ (JT31_14515, A0A089PZG1)
  3-dehydroquinate = 3-dehydroshikimate + H2O [RHEA:21096]
Step 4 of 7: shikimate dehydrogenase (NADP(+)) (EC 1.1.1.25). Genes: aroE (JT31_14405, A0A089PZE1)
  shikimate + NADP(+) = 3-dehydroshikimate + NADPH + H(+) [RHEA:17737]
Step 5 of 7: shikimate kinase (EC 2.7.1.71). Genes: aroL (JT31_07695, A0A089PZU3), aroK (JT31_13955, A0A089Q5F3)
  shikimate + ATP = 3-phosphoshikimate + ADP + H(+) [RHEA:13121]
Step 6 of 7: 3-phosphoshikimate 1-carboxyvinyltransferase (EC 2.5.1.19). Genes: aroA (JT31_05185, A0A089Q0K3)
  3-phosphoshikimate + phosphoenolpyruvate = 5-O-(1-carboxyvinyl)-3-phosphoshikimate + phosphate [RHEA:21256]
Step 7 of 7: chorismate synthase (EC 4.2.3.5). Genes: aroC (JT31_19220, A0A089Q846)
  5-O-(1-carboxyvinyl)-3-phosphoshikimate = chorismate + phosphate [RHEA:21020]

Pathway: chorismate biosynthesis (metabolic intermediate biosynthesis) in Cedecea neteri.
